Thiamine metabolism in Methanococcus voltae A3
Subsystem of KBase model GCF_000006175.1, a genome-scale metabolic model of Methanococcus voltae A3. It holds 6 reactions and 4 genes.
The model file names no subsystems; reactions are grouped by the subsystem or pathway that their identifiers have in BiGG, VMH, KEGG or MetaCyc, so a group may be only a fragment of its pathway.

1. ATP:4-amino-5-hydroxymethyl-2-methylpyrimidine 5-phosphotransferase (rxn02484_c0), EC 2.7.1.49
   ATP + Toxopyrimidine <=> ADP + H+ + 4-Amino-5-phosphomethyl-2-methylpyrimidine  (cytosol)
   Genes: MVOL_RS06245

2. ATP:4-amino-2-methyl-5-phosphomethylpyrimidine phosphotransferase (rxn03108_c0), EC 2.7.4.7
   ATP + H+ + 4-Amino-5-phosphomethyl-2-methylpyrimidine <=> ADP + 4-Amino-2-methyl-5-diphosphomethylpyrimidine  (cytosol)
   Genes: MVOL_RS06245

3. 2-methyl-4-amino-5-hydroxymethylpyrimidine-diphosphate:4-methyl-5-(2-phosphoethyl)-thiazole 2-methyl-4-aminopyridine-5-methenyltransferase (rxn02305_c0), EC 2.5.1.3
   4-Methyl-5--2-phosphoethyl-thiazole + 4-Amino-2-methyl-5-diphosphomethylpyrimidine <=> PPi + Thiamine phosphate  (cytosol)
   Genes: MVOL_RS06245 or MVOL_RS04115

4. ATP:thiamin-phosphate phosphotransferase (rxn00438_c0), EC 2.7.4.16
   ATP + H+ + Thiamine phosphate <=> ADP + TPP  (cytosol)
   Genes: MVOL_RS00895

5. ATP:4-methyl-5-(2-hydroxyethyl)-thiazole 2-phosphotransferase (rxn03075_c0), EC 2.7.1.50
   ATP + 4-Methyl-5--2-hydroxyethyl-thiazole <=> ADP + H+ + 4-Methyl-5--2-phosphoethyl-thiazole  (cytosol)
   Genes: MVOL_RS04120

6. 1-Deoxy-D-xylulose-5-phosphate pyruvate-lyase (carboxylating) (rxn03909_c0), EC 2.2.1.7
   Pyruvate + H+ + Glyceraldehyde3-phosphate => CO2 + 1-deoxy-D-xylulose5-phosphate  (cytosol)